Organism: Hymenobacter polaris. Proteins placed by automatic annotation (unreviewed entries).

Sub-pathway: S-adenosyl-L-methionine from L-methionine
Step 1 of 1: methionine adenosyltransferase (EC 2.5.1.6). Genes: metK (HHL22_18885, A0A7Y0FP82)
  L-methionine + ATP + H2O = S-adenosyl-L-methionine + phosphate + diphosphate [RHEA:21080]

Pathway: S-adenosyl-L-methionine biosynthesis (amino-acid biosynthesis) in Hymenobacter polaris.
